# Nitrogen metabolism - Ligilactobacillus acidipiscis
KEGG pathway laca00910
Organism: Ligilactobacillus acidipiscis (Prokaryotes > Bacteria > Bacilli > Ligilactobacillus)
Derived from the reference map by orthology, which does not show that the pathway is active here.
Class: Metabolism > Energy metabolism

## Reactions
  Carbamoyl phosphate => Carbamate. ATP + Carbamate <=> ADP + Carbamoyl phosphate (R01395, EC 2.7.2.2). Catalysed by carbamate kinase: LAC1533_2181, LAC1533_2183.
  Ammonia => L-Glutamine. ATP + L-Glutamate + Ammonia <=> ADP + Orthophosphate + L-Glutamine (R00253, EC 6.3.1.2). Catalysed by glutamine synthetase: LAC1533_1017.
  L-Glutamate <=> Ammonia. L-Glutamate + NADP+ + H2O <=> 2-Oxoglutarate + Ammonia + NADPH + H+ (R00248, EC 1.4.1.4). Catalysed by glutamate dehydrogenase (NADP+): LAC1533_0319.
  CO2 => HCO3-. HCO3- + H+ <=> CO2 + H2O (R10092, EC 4.2.1.1). Catalysed by carbonic anhydrase: LAC1533_0477.
